Pathway: Arginine and proline metabolism - Aquarana catesbeiana (American bullfrog)
KEGG pathway acat00330
Organism: Aquarana catesbeiana (American bullfrog) (Eukaryotes > Animals > Amphibians > Anura)
Genes are placed on KEGG's reference pathway by orthology. The organism may not use every step.
Class: Metabolism > Amino acid metabolism

## Proline metabolism (module M00972, complete in this genome)
1. L-Ornithine <=> L-Glutamate 5-semialdehyde. L-Ornithine + 2-Oxoglutarate <=> L-Glutamate 5-semialdehyde + L-Glutamate (R00667, EC 2.6.1.13). Catalysed by ornithine--oxo-acid transaminase: OAT (141105667).
2. L-Glutamate 5-semialdehyde <=> (S)-1-Pyrroline-5-carboxylate. L-Glutamate 5-semialdehyde <=> (S)-1-Pyrroline-5-carboxylate + H2O (R03314). Non-enzymatic.
3. (S)-1-Pyrroline-5-carboxylate <=> L-Proline. L-Proline + NAD+ <=> (S)-1-Pyrroline-5-carboxylate + NADH + H+ (R01248, EC 1.5.1.2). Catalysed by pyrroline-5-carboxylate reductase: PYCR1 (141113542), PYCR3 (141144100). Alternatively: L-Proline + NADP+ <=> (S)-1-Pyrroline-5-carboxylate + NADPH + H+ (R01251, EC 1.5.1.2). Catalysed by pyrroline-5-carboxylate reductase: PYCR1, PYCR3.
4. L-Proline => (S)-1-Pyrroline-5-carboxylate. L-Proline + Quinone <=> (S)-1-Pyrroline-5-carboxylate + Hydroquinone (R01253, EC 1.5.5.2). Catalysed by proline dehydrogenase: PRODH (141143468).

## Creatine pathway (module M00047, complete in this genome)
1. L-Arginine <=> Guanidinoacetate. L-Arginine + Glycine <=> L-Ornithine + Guanidinoacetate (R00565, EC 2.1.4.1). Catalysed by glycine amidinotransferase: GATM (141131390).
2. Guanidinoacetate => Creatine. S-Adenosyl-L-methionine + Guanidinoacetate <=> S-Adenosyl-L-homocysteine + Creatine (R01883, EC 2.1.1.2). Catalysed by guanidinoacetate N-methyltransferase: GAMT (141106136).
3. Creatine => Phosphocreatine. ATP + Creatine <=> ADP + Phosphocreatine (R01881, EC 2.7.3.2). Catalysed by creatine kinase: CKB (141117032), CKMT1A (141131368); creatine kinase M-type: CKM (141107373).
4. Phosphocreatine => Creatinine. Phosphocreatine <=> Creatinine + Orthophosphate (R07420). Non-enzymatic.

## Proline biosynthesis, glutamate => proline (module M00015, complete in this genome)
1. L-Glutamate => L-Glutamyl 5-phosphate. ATP + L-Glutamate <=> ADP + L-Glutamyl 5-phosphate (R00239, EC 2.7.2.11). Catalysed by delta-1-pyrroline-5-carboxylate synthetase: ALDH18A1 (141105706).
2. L-Glutamyl 5-phosphate => L-Glutamate 5-semialdehyde. L-Glutamate 5-semialdehyde + Orthophosphate + NADP+ <=> L-Glutamyl 5-phosphate + NADPH + H+ (R03313, EC 1.2.1.41). Catalysed by delta-1-pyrroline-5-carboxylate synthetase: ALDH18A1.
3. L-Glutamate 5-semialdehyde <=> (S)-1-Pyrroline-5-carboxylate. L-Glutamate 5-semialdehyde <=> (S)-1-Pyrroline-5-carboxylate + H2O (R03314). Non-enzymatic.
4. (S)-1-Pyrroline-5-carboxylate <=> L-Proline. Reaction R01251 (PYCR1, PYCR3), as in step 3 of module M00972.

## Polyamine biosynthesis, arginine => ornithine => putrescine (module M00134, complete in this genome)
1. L-Arginine => L-Ornithine. L-Arginine + H2O <=> L-Ornithine + Urea (R00551, EC 3.5.3.1). Catalysed by arginase: ARG2 (141117722), ARG1 (141140281).
2. L-Ornithine => Putrescine. L-Ornithine <=> Putrescine + CO2 (R00670, EC 4.1.1.17). Catalysed by ornithine decarboxylase: 141139367.

## Polyamine biosynthesis, arginine => agmatine => putrescine => spermidine (module M00133, partly present)
1. L-Arginine => Agmatine. Reaction R00566. No gene is listed for this step.
2. Agmatine => Putrescine. Reaction R01157. No gene is listed for this step.
3. New starting compound: S-Adenosyl-L-methionine => S-Adenosylmethioninamine. S-Adenosyl-L-methionine + H+ <=> S-Adenosylmethioninamine + CO2 (R00178, EC 4.1.1.50). Catalysed by S-adenosylmethionine decarboxylase: AMD1 (141140190).
4. S-Adenosylmethioninamine + Putrescine => Spermidine. S-Adenosylmethioninamine + Putrescine <=> 5'-Methylthioadenosine + Spermidine (R01920, EC 2.5.1.16). Catalysed by spermidine synthase: SRM (141111297).

## GABA biosynthesis, eukaryotes, putrescine => GABA (module M00135, partly present)
1. Putrescine => N-Acetylputrescine. Reaction R01156. No gene is listed for this step.
2. N-Acetylputrescine => N4-Acetylaminobutanal. N-Acetylputrescine + H2O + Oxygen <=> N4-Acetylaminobutanal + Ammonia + Hydrogen peroxide (R04025, EC 1.4.3.4). Catalysed by monoamine oxidase: 141128786.
3. N4-Acetylaminobutanal => 4-Acetamidobutanoate. N4-Acetylaminobutanal + NAD+ + H2O <=> 4-Acetamidobutanoate + NADH + H+ (R05050, EC 1.2.1.3). Catalysed by aldehyde dehydrogenase (NAD+): ALDH1B1 (141101922), ALDH16A1 (141110757), ALDH3A2 (141128138), ALDH2 (141139795); aldehyde dehydrogenase family 9 member A1: ALDH9A1 (141103350); aldehyde dehydrogenase family 7 member A1: ALDH7A1 (141139016).
4. 4-Acetamidobutanoate => 4-Aminobutanoate. Reaction R01987. No gene is listed for this step.

## Further reactions
  L-Glutamate 5-semialdehyde => L-Glutamate. L-Glutamate 5-semialdehyde + NADP+ + H2O <=> L-Glutamate + NADPH + H+ (R13148, EC 1.2.1.88). Catalysed by 1-pyrroline-5-carboxylate dehydrogenase: ALDH4A1 (141110253).
  L-Arginine => N(omega)-Hydroxyarginine. L-Arginine + Oxygen + NADPH + H+ <=> N(omega)-Hydroxyarginine + NADP+ + H2O (R00558, EC 1.14.13.39). Catalysed by nitric-oxide synthase, brain: NOS1 (141139500); nitric-oxide synthase, inducible: NOS2 (141128989); nitric-oxide synthase, endothelial: NOS3 (141145698).
  N(omega)-Hydroxyarginine => Nitric oxide. NADPH + 2 N(omega)-Hydroxyarginine + 2 Oxygen + H+ <=> NADP+ + 2 Nitric oxide + 2 L-Citrulline + 2 H2O (R00111, EC 1.14.13.39). Catalysed by nitric-oxide synthase, brain: NOS1; nitric-oxide synthase, inducible: NOS2; nitric-oxide synthase, endothelial: NOS3.
  4-Guanidinobutanoate <=> 4-Aminobutanoate. 4-Guanidinobutanoate + H2O <=> 4-Aminobutanoate + Urea (R01990, EC 3.5.3.7). Catalysed by taurocyamine/4-guanidinobutanoate/3-guanidinopropanoate hydrolase: AGMAT (141110255).
  4-Aminobutanoate => 4-Guanidinobutanoate. L-Arginine + 4-Aminobutanoate <=> L-Ornithine + 4-Guanidinobutanoate (R01989, EC 2.1.4.1). Catalysed by glycine amidinotransferase: GATM.
  4-Aminobutanoate <=> Homocarnosine. ATP + L-Histidine + 4-Aminobutanoate <=> ADP + Orthophosphate + Homocarnosine (R01991, EC 6.3.2.11). Catalysed by carnosine synthase: CARNS1 (141106488).
  4-Aminobutanoate => Homocarnosine. Homocarnosine + H2O <=> 4-Aminobutanoate + L-Histidine (R01992, EC 3.4.13.18, 3.4.13.20). Catalysed by beta-Ala-His dipeptidase: 141145015; cytosolic nonspecific dipeptidase: 141145016.
  Putrescine => 4-Aminobutyraldehyde. Putrescine + Oxygen + H2O <=> 4-Aminobutyraldehyde + Ammonia + Hydrogen peroxide (R01151, EC 1.4.3.22). Catalysed by diamine oxidase: AOC1 (141145695).
  4-Aminobutyraldehyde => 4-Aminobutanoate. 4-Aminobutyraldehyde + NADP+ + H2O <=> 4-Aminobutanoate + NADPH + H+ (R01986, EC 1.2.1.3). Catalysed by aldehyde dehydrogenase (NAD+): ALDH1B1, ALDH16A1, ALDH3A2, ALDH2; aldehyde dehydrogenase family 9 member A1: ALDH9A1; aldehyde dehydrogenase family 7 member A1: ALDH7A1.
  4-Aminobutyraldehyde => 4-Aminobutanoate. 4-Aminobutyraldehyde + NAD+ + H2O <=> 4-Aminobutanoate + NADH + H+ (R02549, EC 1.2.1.3). Catalysed by aldehyde dehydrogenase (NAD+): ALDH1B1, ALDH16A1, ALDH3A2, ALDH2; aldehyde dehydrogenase family 9 member A1: ALDH9A1; aldehyde dehydrogenase family 7 member A1: ALDH7A1.
  S-Adenosylmethioninamine + Spermidine => Spermine. S-Adenosylmethioninamine + Spermidine <=> 5'-Methylthioadenosine + Spermine (R02869, EC 2.5.1.22). Catalysed by spermine synthase: SMS (141128882).
  L-Glutamate 5-semialdehyde => L-Glutamate. L-Glutamate 5-semialdehyde + NAD+ + H2O <=> L-Glutamate + NADH + H+ (R00245, EC 1.2.1.88). Catalysed by 1-pyrroline-5-carboxylate dehydrogenase: ALDH4A1.
  (S)-1-Pyrroline-5-carboxylate => L-Glutamate. (S)-1-Pyrroline-5-carboxylate + NAD+ + 2 H2O <=> L-Glutamate + NADH + H+ (R00707, EC 1.2.1.88). Catalysed by 1-pyrroline-5-carboxylate dehydrogenase: ALDH4A1.
  L-Proline => Hydroxyproline. L-Proline + 2-Oxoglutarate + Oxygen <=> Hydroxyproline + Succinate + CO2 (R01252, EC 1.14.11.2). Catalysed by prolyl 4-hydroxylase: P4HA1 (141106109), P4HA3 (141126810), P4HA2 (141132371).
  L-1-Pyrroline-3-hydroxy-5-carboxylate => Hydroxyproline. Hydroxyproline + NAD+ <=> L-1-Pyrroline-3-hydroxy-5-carboxylate + NADH + H+ (R03291, EC 1.5.1.2). Catalysed by pyrroline-5-carboxylate reductase: PYCR1, PYCR3.
  L-1-Pyrroline-3-hydroxy-5-carboxylate => Hydroxyproline. Hydroxyproline + NADP+ <=> L-1-Pyrroline-3-hydroxy-5-carboxylate + NADPH + H+ (R03293, EC 1.5.1.2). Catalysed by pyrroline-5-carboxylate reductase: PYCR1, PYCR3.
  L-4-Hydroxyglutamate semialdehyde => L-erythro-4-Hydroxyglutamate. L-erythro-4-Hydroxyglutamate + NADH + H+ <=> L-4-Hydroxyglutamate semialdehyde + NAD+ + H2O (R05051, EC 1.2.1.88). Catalysed by 1-pyrroline-5-carboxylate dehydrogenase: ALDH4A1.
  L-erythro-4-Hydroxyglutamate => (4R)-4-Hydroxy-2-oxoglutarate. L-erythro-4-Hydroxyglutamate + 2-Oxoglutarate <=> (4R)-4-Hydroxy-2-oxoglutarate + L-Glutamate (R05052, EC 2.6.1.1). Catalysed by aspartate aminotransferase, cytoplasmic: GOT1 (141105605), 141133104; aspartate aminotransferase, mitochondrial: GOT2 (141112654).
  (4R)-4-Hydroxy-2-oxoglutarate => Glyoxylate + Pyruvate. (4R)-4-Hydroxy-2-oxoglutarate <=> Pyruvate + Glyoxylate (R00471, EC 4.1.3.16). Catalysed by 4-hydroxy-2-oxoglutarate aldolase: HOGA1 (141105211).
  L-1-Pyrroline-3-hydroxy-5-carboxylate => L-erythro-4-Hydroxyglutamate. L-1-Pyrroline-3-hydroxy-5-carboxylate + NAD+ + 2 H2O <=> L-erythro-4-Hydroxyglutamate + NADH + H+ (R04444, EC 1.2.1.88). Catalysed by 1-pyrroline-5-carboxylate dehydrogenase: ALDH4A1.
  L-1-Pyrroline-3-hydroxy-5-carboxylate => L-erythro-4-Hydroxyglutamate. L-1-Pyrroline-3-hydroxy-5-carboxylate + NADP+ + 2 H2O <=> L-erythro-4-Hydroxyglutamate + NADPH + H+ (R04445, EC 1.2.1.88). Catalysed by 1-pyrroline-5-carboxylate dehydrogenase: ALDH4A1.
  D-Proline => 1-Pyrroline-2-carboxylate. D-Proline + Oxygen <=> 1-Pyrroline-2-carboxylate + Hydrogen peroxide (R02894, EC 1.4.3.3). Catalysed by D-amino-acid oxidase: DAO (141144376).
  Peptide => L-Proline. Peptide + H2O <=> L-Proline + Peptide (R00135, EC 3.4.11.5). Catalysed by cytosol aminopeptidase: LAP3 (141117023).
  trans-3-Hydroxy-L-proline => 1-Pyrroline-2-carboxylate. trans-3-Hydroxy-L-proline <=> 1-Pyrroline-2-carboxylate + H2O (R04374, EC 4.2.1.77). Catalysed by trans-L-3-hydroxyproline dehydratase: L3HYPDH (141116877).

## Modules complete in this genome
  Polyamine biosynthesis, arginine => ornithine => putrescine (M00134)
  Creatine pathway (M00047)
  Proline biosynthesis, glutamate => proline (M00015)
  Proline degradation, proline => glutamate (M00970)
  Proline metabolism (M00972)
